Organism: Microbulbifer rhizosphaerae. Proteins placed by automatic annotation (unreviewed entries).

Sub-pathway: isocitrate from oxaloacetate
Step 1 of 2: citrate synthase (unknown stereospecificity) (EC 2.3.3.16); citrate (Si)-synthase (EC 2.3.3.1). Genes: FHS09_001530 (A0A7W4WAK4), FHS09_000258 (A0A7W4Z7F7)
  oxaloacetate + acetyl-CoA + H2O = citrate + CoA + H(+) [RHEA:16845]
Step 1 of 2: citrate synthase (unknown stereospecificity) (EC 2.3.3.16); citrate (Si)-synthase (EC 2.3.3.1); 2-methylcitrate synthase (EC 2.3.3.5). Genes: FHS09_002261 (A0A7W4WBX7)
  oxaloacetate + acetyl-CoA + H2O = citrate + CoA + H(+) [RHEA:16845]
  propanoyl-CoA + oxaloacetate + H2O = (2S,3S)-2-methylcitrate + CoA + H(+) [RHEA:23780]
Step 2 of 2: aconitate hydratase (EC 4.2.1.3); 2-methylisocitrate dehydratase (EC 4.2.1.99). Genes: FHS09_004080 (A0A7W4WFG8)
  citrate = D-threo-isocitrate [RHEA:10336]
  (2S,3R)-3-hydroxybutane-1,2,3-tricarboxylate = 2-methyl-cis-aconitate + H2O [RHEA:17941]

Sub-pathway: succinate from succinyl-CoA (ligase route)
Step 1 of 1: succinate--CoA ligase (ADP-forming) (EC 6.2.1.5); succinate--CoA ligase (GDP-forming) (EC 6.2.1.4). Genes: sucC (FHS09_000266, A0A7W4W839), sucD (FHS09_000267, A0A7W4W9F0)
  succinate + ATP + CoA = succinyl-CoA + ADP + phosphate [RHEA:17661]
  GTP + succinate + CoA = succinyl-CoA + GDP + phosphate [RHEA:22120]

Sub-pathway: fumarate from succinate (eukaryal route)
Step 1 of 1: succinate dehydrogenase (EC 1.3.5.1). Genes: FHS09_000261 (A0A7W4W845)
  a quinone + succinate = fumarate + a quinol [RHEA:40523]

Sub-pathway: (S)-malate from fumarate
Step 1 of 1: fumarate hydratase (EC 4.2.1.2). Genes: fumC (FHS09_001628, A0A7W4Z8H1)
  (S)-malate = fumarate + H2O [RHEA:12460]

Not placed at a step:
Other members. Genes: FHS09_000260 (A0A7W4Z8Q7)

Pathway: tricarboxylic acid cycle (carbohydrate metabolism) in Microbulbifer rhizosphaerae.
